Alanine and Aspartate Metabolism in Ignavibacterium album JCM 16511
Subsystem of EMBL GEMs Ignavibacterium album JCM 16511, a genome-scale metabolic model of Ignavibacterium album JCM 16511. It holds 6 reactions and 11 genes.
The model file names no subsystems; reactions are grouped by the subsystem or pathway that their identifiers have in BiGG, VMH, KEGG or MetaCyc, so a group may be only a fragment of its pathway.

1. Alanine racemase (ALAR), EC 5.1.1.1
   L-Alanine <-> D-Alanine  (cytosol)
   Genes: WP_014560482.1

2. L-alanine transaminase (ALATA_L), EC 2.6.1.2
   2-Oxoglutarate + L-Alanine <-> L-Glutamate + Pyruvate  (cytosol)
   Genes: WP_014559758.1

3. Aspartate transaminase (ASPTA), EC 2.6.1.1
   2-Oxoglutarate + L-Aspartate <-> L-Glutamate + Oxaloacetate  (cytosol)
   Genes: WP_014559758.1 or WP_014559940.1 or WP_014560291.1 or WP_050951080.1

4. L-asparaginase (ASNN), EC 3.5.1.38
   L-Asparagine + H2O -> L-Aspartate + Ammonium  (cytosol)
   Genes: WP_014561476.1 or WP_014561938.1

5. Asparagine synthase (glutamine-hydrolysing) (ASNS1), EC 6.3.5.4
   L-Aspartate + ATP + L-Glutamine + H2O -> AMP + L-Asparagine + L-Glutamate + H+ + Diphosphate  (cytosol)
   Genes: WP_014561229.1 or WP_014561335.1

6. L-aspartase (ASPT), EC 4.3.1.1
   L-Aspartate -> Fumarate + Ammonium  (cytosol)
   Genes: WP_014559397.1 or WP_014561490.1

Genes: WP_014560482.1, WP_014559758.1, WP_014561476.1, WP_014561938.1, WP_014561229.1, WP_014561335.1, WP_014559397.1, WP_014561490.1, WP_014559940.1, WP_014560291.1, WP_050951080.1